Organism: Amborella trichopoda
Source: MapMan bin assignment (PLAZA 5.0)

Calnexin/calreticulin chaperone system (8):
ATR0044G024, ATR0582G294, ATR0585G107, ATR0665G580, ATR0693G268, ATR0743G074, ATR1136G197, ATR1149G103

BiP chaperone system (10):
ATR0109G013, ATR0165G012, ATR0314G006, ATR0314G021, ATR0582G035, ATR0681G078, ATR0706G028, ATR0739G101, ATR0752G122, ATR1120G134

MapMan bin: Protein homeostasis > protein quality control > ER Quality Control (ERQC) machinery
Identifier: 19.1.1
Parent bin: Protein homeostasis > protein quality control
Child terms with annotated genes: Protein homeostasis > protein quality control > ER Quality Control (ERQC) machinery > calnexin/calreticulin chaperone system (8); Protein homeostasis > protein quality control > ER Quality Control (ERQC) machinery > BiP chaperone system (10)
